# Tyrosine metabolism - Gluconacetobacter diazotrophicus PA1 5 (Brazil)
KEGG pathway gdi00350
Organism: Gluconacetobacter diazotrophicus PA1 5 (Brazil) (Prokaryotes > Bacteria > Alphaproteobacteria > Gluconacetobacter)
Projected from a reference pathway through KEGG orthologs, so not all of it need apply to this organism.
Class: Metabolism > Amino acid metabolism

Reactions
* L-Tyrosine <=> 3-(4-Hydroxyphenyl)pyruvate. L-Tyrosine + 2-Oxoglutarate <=> 3-(4-Hydroxyphenyl)pyruvate + L-Glutamate (R00734, EC 2.6.1.1, 2.6.1.9). Catalysed by aspartate aminotransferase: GDI3125, aatA (GDI3126); histidinol-phosphate aminotransferase: GDI0282.
* 3,4-Dihydroxy-L-phenylalanine => Dopamine. 3,4-Dihydroxy-L-phenylalanine <=> Dopamine + CO2 (R02080, EC 4.1.1.28). Catalysed by aromatic-L-amino-acid/L-tryptophan decarboxylase: GDI1891.
* L-Tyrosine => Tyramine. L-Tyrosine <=> Tyramine + CO2 (R00736, EC 4.1.1.28). Catalysed by aromatic-L-amino-acid/L-tryptophan decarboxylase: GDI1891.
* Tyramine => 4-Hydroxyphenylacetaldehyde. Tyramine + H2O + Oxygen <=> 4-Hydroxyphenylacetaldehyde + Ammonia + Hydrogen peroxide (R02382, EC 1.4.3.4). Catalysed by monoamine oxidase: GDI2456.
* Succinate semialdehyde => Succinate. Succinate semialdehyde + NAD+ + H2O <=> Succinate + NADH + H+ (R00713, EC 1.2.1.16). Catalysed by succinate-semialdehyde dehydrogenase / glutarate-semialdehyde dehydrogenase: gabD (GDI0345), gabD (GDI0418), gabD (GDI2480), gabD (GDI2698).
* Succinate semialdehyde => Succinate. Succinate semialdehyde + NADP+ + H2O <=> Succinate + NADPH + H+ (R00714, EC 1.2.1.16, 1.2.1.79). Catalysed by succinate-semialdehyde dehydrogenase / glutarate-semialdehyde dehydrogenase: gabD.
* Dopamine => 3,4-Dihydroxyphenylacetaldehyde. Dopamine + H2O + Oxygen <=> 3,4-Dihydroxyphenylacetaldehyde + Ammonia + Hydrogen peroxide (R04300, EC 1.4.3.4). Catalysed by monoamine oxidase: GDI2456.
* 3-Methoxytyramine => 3-Methoxy-4-hydroxyphenylacetaldehyde. 3-Methoxytyramine + H2O + Oxygen <=> 3-Methoxy-4-hydroxyphenylacetaldehyde + Hydrogen peroxide + Ammonia (R04890, EC 1.4.3.4). Catalysed by monoamine oxidase: GDI2456.
* L-Noradrenaline => 3,4-Dihydroxymandelaldehyde. L-Noradrenaline + H2O + Oxygen <=> 3,4-Dihydroxymandelaldehyde + Ammonia + Hydrogen peroxide (R02532, EC 1.4.3.4). Catalysed by monoamine oxidase: GDI2456.
* L-Normetanephrine => 3-Methoxy-4-hydroxyphenylglycolaldehyde. L-Normetanephrine + H2O + Oxygen <=> 3-Methoxy-4-hydroxyphenylglycolaldehyde + Ammonia + Hydrogen peroxide (R04893, EC 1.4.3.4). Catalysed by monoamine oxidase: GDI2456.
* L-Adrenaline => 3,4-Dihydroxymandelaldehyde. L-Adrenaline + H2O + Oxygen <=> 3,4-Dihydroxymandelaldehyde + Methylamine + Hydrogen peroxide (R02919, EC 1.4.3.4). Catalysed by monoamine oxidase: GDI2456.
* L-Metanephrine => 3-Methoxy-4-hydroxyphenylglycolaldehyde. L-Metanephrine + H2O + Oxygen <=> 3-Methoxy-4-hydroxyphenylglycolaldehyde + Hydrogen peroxide + Methylamine (R04894, EC 1.4.3.4). Catalysed by monoamine oxidase: GDI2456.
* 3,4-Dihydroxyphenylethyleneglycol <=> 3,4-Dihydroxymandelaldehyde. 3,4-Dihydroxyphenylethyleneglycol + NAD+ <=> 3,4-Dihydroxymandelaldehyde + NADH + H+ (R04880, EC 1.1.1.1). Catalysed by S-(hydroxymethyl)glutathione dehydrogenase / alcohol dehydrogenase: frmA (GDI1852); alcohol dehydrogenase, propanol-preferring: adh (GDI0902), adh (GDI2473).
